lamb1a
Organism: Danio rerio

Receptors in cell-cell communication lists:
dag1: listed by CellChatDB, ConnectomeDB2025; LAMININ signalling; ecm-receptor; KEGG: mmu04512; inferred from the human pair; PMID 16709410, 7925941
ITGA1_ITGB1: listed by CellChatDB; LAMININ signalling; ecm-receptor; KEGG: mmu04512
ITGA2_ITGB1: listed by CellChatDB; LAMININ signalling; ecm-receptor; KEGG: mmu04512
ITGA3_ITGB1: listed by CellChatDB; LAMININ signalling; ecm-receptor; KEGG: mmu04512
ITGA6_ITGB1: listed by CellChatDB; LAMININ signalling; ecm-receptor; KEGG: mmu04512
ITGA7_ITGB1: listed by CellChatDB; LAMININ signalling; ecm-receptor; KEGG: mmu04512
ITGA9_ITGB1: listed by CellChatDB; LAMININ signalling; ecm-receptor; KEGG: mmu04512
cd44a: listed by CellChatDB; LAMININ signalling; ecm-receptor; KEGG: mmu04512
cd44b: listed by CellChatDB; LAMININ signalling; ecm-receptor; KEGG: mmu04512
itga3b: listed by ConnectomeDB2025; inferred from the human pair; PMID 9624186
itga6a+itgb4: listed by CellChatDB; LAMININ signalling; ecm-receptor; KEGG: mmu04512
itga6b: listed by ConnectomeDB2025; inferred from the human pair; PMID 10585296, 7699012
itga6b+itgb4: listed by CellChatDB; LAMININ signalling; ecm-receptor; KEGG: mmu04512
itga7: listed by ConnectomeDB2025; inferred from the human pair; PMID 11278916, 16413178, 1839357
itgav+itgb8: listed by CellChatDB; LAMININ signalling; ecm-receptor; KEGG: mmu04512
itgb1a: listed by ConnectomeDB2025; inferred from the human pair; PMID 10585296, 11278916, 16413178, 9624186
itgb4: listed by ConnectomeDB2025; inferred from the human pair; PMID 16413178, 7699012, 7721947
itgb8: listed by ConnectomeDB2025; inferred from the human pair; PMID 7542940
sv2a: listed by CellChatDB; LAMININ signalling; ecm-receptor; KEGG: mmu04512
sv2ba: listed by CellChatDB; LAMININ signalling; ecm-receptor; KEGG: mmu04512
sv2bb: listed by CellChatDB; LAMININ signalling; ecm-receptor; KEGG: mmu04512
sv2ca: listed by CellChatDB; LAMININ signalling; ecm-receptor; KEGG: mmu04512